Organism: Haloactinopolyspora alba. Proteins placed by automatic annotation (unreviewed entries).

Sub-pathway: iminoaspartate from L-aspartate (oxidase route)
Step 1 of 1: L-aspartate oxidase (EC 1.4.3.16). Genes: CLV30_110102 (A0A2P8DZ22)
  L-aspartate + O2 = iminosuccinate + H2O2 [RHEA:25876]

Sub-pathway: nicotinate D-ribonucleotide from nicotinate
Step 1 of 1: nicotinate phosphoribosyltransferase (EC 6.3.4.21). Genes: CLV30_12312 (A0A2P8DJ11)
  5-phospho-alpha-D-ribose 1-diphosphate + nicotinate + ATP + H2O = nicotinate beta-D-ribonucleotide + ADP + phosphate + diphosphate [RHEA:36163]

Sub-pathway: quinolinate from L-kynurenine
Step 2 of 3: kynureninase (EC 3.7.1.3). Genes: kynU (CLV30_105131, A0A2P8E5C1)
  L-kynurenine + H2O = anthranilate + L-alanine + H(+) [RHEA:16813]
  3-hydroxy-L-kynurenine + H2O = 3-hydroxyanthranilate + L-alanine + H(+) [RHEA:25143]

Sub-pathway: quinolinate from iminoaspartate
Step 1 of 1: quinolinate synthase (EC 2.5.1.72). Genes: nadA (CLV30_11729, A0A2P8DR82)
  iminosuccinate + dihydroxyacetone phosphate = quinolinate + phosphate + 2 H2O + H(+) [RHEA:25888]

Sub-pathway: nicotinate D-ribonucleotide from quinolinate
Step 1 of 1: nicotinate-nucleotide diphosphorylase (carboxylating) (EC 2.4.2.19). Genes: CLV30_110103 (A0A2P8DZ14)
  nicotinate beta-D-ribonucleotide + CO2 + diphosphate = quinolinate + 5-phospho-alpha-D-ribose 1-diphosphate + 2 H(+) [RHEA:12733]

Sub-pathway: deamido-NAD(+) from nicotinate D-ribonucleotide
Step 1 of 1: nicotinate-nucleotide adenylyltransferase (EC 2.7.7.18). Genes: nadD (CLV30_102190, A0A2P8EBG8)
  nicotinate beta-D-ribonucleotide + ATP + H(+) = deamido-NAD(+) + diphosphate [RHEA:22860]

Sub-pathway: NAD(+) from deamido-NAD(+) (L-Gln route)
Step 1 of 1: NAD(+) synthase (glutamine-hydrolyzing) (EC 6.3.5.1). Genes: nadE (CLV30_117108, A0A2P8DRG5)
  deamido-NAD(+) + L-glutamine + ATP + H2O = L-glutamate + AMP + diphosphate + NAD(+) + H(+) [RHEA:24384]

Pathway: NAD(+) biosynthesis (cofactor biosynthesis) in Haloactinopolyspora alba.
